AGORA2 Flavonifractor plautii ERR2221305: Transport, extracellular (part 1 of 2)
Organism: Flavonifractor plautii ERR2221305
128 reactions and 146 genes.

reaction | equation | compartment | EC | gene rule | PMID
26DAPt2r: meso-2,6-Diaminoheptanedioate transport via proton symport, reversible | meso-2,6-Diaminoheptanedioate [extracellular space] + H+ [extracellular space] <-> meso-2,6-Diaminoheptanedioate [cytosol] + H+ [cytosol] | several | - | - | -
ACACt2: Acetoacetate Transport via Proton Symport | Acetoacetate [extracellular space] + H+ [extracellular space] <-> Acetoacetate [cytosol] + H+ [cytosol] | several | - | ERR2221305.contigs.RAST.CDS.1099 or ERR2221305.contigs.RAST.CDS.2487 | -
ACALDt: Acetaldehyde Reversible Transport | Acetaldehyde [extracellular space] <-> Acetaldehyde [cytosol] | several | - | - | -
ACtr: acetate transporter | Acetate [extracellular space] <-> Acetate [cytosol] | several | - | - | -
ADOCBLabc: Adenosylcobalamin transport via ABC system | Adenosylcobalamin [extracellular space] + ATP [cytosol] + H2O [cytosol] -> Adenosylcobalamin [cytosol] + ADP [cytosol] + H+ [cytosol] + phosphate [cytosol] | several | - | (ERR2221305.contigs.RAST.CDS.663 or ERR2221305.contigs.RAST.CDS.3999 or ERR2221305.contigs.RAST.CDS.236 or ERR2221305.contigs.RAST.CDS.4133) and (ERR2221305.contigs.RAST.CDS.662 or ERR2221305.contigs.RAST.CDS.235) and (ERR2221305.contigs.RAST.CDS.237 or ERR2221305.contigs.RAST.CDS.4132 or ERR2221305.contigs.RAST.CDS.664) | -
ALAASPabc: L-alanyl-L-aspartate transport via ABC system | L-alanyl-L-aspartate [extracellular space] + ATP [cytosol] + H2O [cytosol] -> ADP [cytosol] + L-alanyl-L-aspartate [cytosol] + H+ [cytosol] + phosphate [cytosol] | several | - | (ERR2221305.contigs.RAST.CDS.650 or ERR2221305.contigs.RAST.CDS.1476 or ERR2221305.contigs.RAST.CDS.1902 or ERR2221305.contigs.RAST.CDS.2352 or ERR2221305.contigs.RAST.CDS.1119 or ERR2221305.contigs.RAST.CDS.1695 or ERR2221305.contigs.RAST.CDS.1477 or ERR2221305.contigs.RAST.CDS.681 or ERR2221305.contigs.RAST.CDS.369) or (ERR2221305.contigs.RAST.CDS.2354 or ERR2221305.contigs.RAST.CDS.683 or ERR2221305.contigs.RAST.CDS.652 or ERR2221305.contigs.RAST.CDS.1474 or ERR2221305.contigs.RAST.CDS.1900) or (ERR2221305.contigs.RAST.CDS.682 or ERR2221305.contigs.RAST.CDS.2353 or ERR2221305.contigs.RAST.CDS.1118 or ERR2221305.contigs.RAST.CDS.1901 or ERR2221305.contigs.RAST.CDS.368) or (ERR2221305.contigs.RAST.CDS.1115 or ERR2221305.contigs.RAST.CDS.1664 or ERR2221305.contigs.RAST.CDS.724) or (ERR2221305.contigs.RAST.CDS.2334 or ERR2221305.contigs.RAST.CDS.655 or ERR2221305.contigs.RAST.CDS.1925 or ERR2221305.contigs.RAST.CDS.656 or ERR2221305.contigs.RAST.CDS.685 or ERR2221305.contigs.RAST.CDS.2351 or ERR2221305.contigs.RAST.CDS.1699 or ERR2221305.contigs.RAST.CDS.1472 or ERR2221305.contigs.RAST.CDS.370 or ERR2221305.contigs.RAST.CDS.1698 or ERR2221305.contigs.RAST.CDS.654) | -
ALAGLNabc: L-alanyl-L-glutamine transport via ABC system | L-alanyl-L-glutamine [extracellular space] + ATP [cytosol] + H2O [cytosol] -> ADP [cytosol] + L-alanyl-L-glutamine [cytosol] + H+ [cytosol] + phosphate [cytosol] | several | - | (ERR2221305.contigs.RAST.CDS.369 or ERR2221305.contigs.RAST.CDS.681 or ERR2221305.contigs.RAST.CDS.1695 or ERR2221305.contigs.RAST.CDS.1477 or ERR2221305.contigs.RAST.CDS.1902 or ERR2221305.contigs.RAST.CDS.1119 or ERR2221305.contigs.RAST.CDS.2352 or ERR2221305.contigs.RAST.CDS.650 or ERR2221305.contigs.RAST.CDS.1476) or (ERR2221305.contigs.RAST.CDS.683 or ERR2221305.contigs.RAST.CDS.652 or ERR2221305.contigs.RAST.CDS.1474 or ERR2221305.contigs.RAST.CDS.1900 or ERR2221305.contigs.RAST.CDS.2354) or (ERR2221305.contigs.RAST.CDS.368 or ERR2221305.contigs.RAST.CDS.1901 or ERR2221305.contigs.RAST.CDS.1118 or ERR2221305.contigs.RAST.CDS.2353 or ERR2221305.contigs.RAST.CDS.682) or (ERR2221305.contigs.RAST.CDS.724 or ERR2221305.contigs.RAST.CDS.1115 or ERR2221305.contigs.RAST.CDS.1664) or (ERR2221305.contigs.RAST.CDS.1698 or ERR2221305.contigs.RAST.CDS.654 or ERR2221305.contigs.RAST.CDS.370 or ERR2221305.contigs.RAST.CDS.1472 or ERR2221305.contigs.RAST.CDS.685 or ERR2221305.contigs.RAST.CDS.1699 or ERR2221305.contigs.RAST.CDS.2351 or ERR2221305.contigs.RAST.CDS.655 or ERR2221305.contigs.RAST.CDS.1925 or ERR2221305.contigs.RAST.CDS.656 or ERR2221305.contigs.RAST.CDS.2334) | -
ALAGLUabc: L-alanyl-L-glutamate transport via ABC system | L-alanyl-L-glutamate [extracellular space] + ATP [cytosol] + H2O [cytosol] -> ADP [cytosol] + L-alanyl-L-glutamate [cytosol] + H+ [cytosol] + phosphate [cytosol] | several | - | (ERR2221305.contigs.RAST.CDS.2352 or ERR2221305.contigs.RAST.CDS.1119 or ERR2221305.contigs.RAST.CDS.1902 or ERR2221305.contigs.RAST.CDS.1476 or ERR2221305.contigs.RAST.CDS.650 or ERR2221305.contigs.RAST.CDS.681 or ERR2221305.contigs.RAST.CDS.369 or ERR2221305.contigs.RAST.CDS.1695 or ERR2221305.contigs.RAST.CDS.1477) or (ERR2221305.contigs.RAST.CDS.2354 or ERR2221305.contigs.RAST.CDS.1900 or ERR2221305.contigs.RAST.CDS.1474 or ERR2221305.contigs.RAST.CDS.652 or ERR2221305.contigs.RAST.CDS.683) or (ERR2221305.contigs.RAST.CDS.2353 or ERR2221305.contigs.RAST.CDS.682 or ERR2221305.contigs.RAST.CDS.1901 or ERR2221305.contigs.RAST.CDS.368 or ERR2221305.contigs.RAST.CDS.1118) or (ERR2221305.contigs.RAST.CDS.1664 or ERR2221305.contigs.RAST.CDS.1115 or ERR2221305.contigs.RAST.CDS.724) or (ERR2221305.contigs.RAST.CDS.1698 or ERR2221305.contigs.RAST.CDS.654 or ERR2221305.contigs.RAST.CDS.370 or ERR2221305.contigs.RAST.CDS.1472 or ERR2221305.contigs.RAST.CDS.685 or ERR2221305.contigs.RAST.CDS.1699 or ERR2221305.contigs.RAST.CDS.2351 or ERR2221305.contigs.RAST.CDS.655 or ERR2221305.contigs.RAST.CDS.1925 or ERR2221305.contigs.RAST.CDS.656 or ERR2221305.contigs.RAST.CDS.2334) | -
ALAGLYabc: L-alanylglycine transport via ABC system | L-alanylglycine [extracellular space] + ATP [cytosol] + H2O [cytosol] -> ADP [cytosol] + L-alanylglycine [cytosol] + H+ [cytosol] + phosphate [cytosol] | several | - | (ERR2221305.contigs.RAST.CDS.650 or ERR2221305.contigs.RAST.CDS.1476 or ERR2221305.contigs.RAST.CDS.1902 or ERR2221305.contigs.RAST.CDS.2352 or ERR2221305.contigs.RAST.CDS.1119 or ERR2221305.contigs.RAST.CDS.1477 or ERR2221305.contigs.RAST.CDS.1695 or ERR2221305.contigs.RAST.CDS.681 or ERR2221305.contigs.RAST.CDS.369) or (ERR2221305.contigs.RAST.CDS.652 or ERR2221305.contigs.RAST.CDS.683 or ERR2221305.contigs.RAST.CDS.1900 or ERR2221305.contigs.RAST.CDS.1474 or ERR2221305.contigs.RAST.CDS.2354) or (ERR2221305.contigs.RAST.CDS.368 or ERR2221305.contigs.RAST.CDS.1901 or ERR2221305.contigs.RAST.CDS.1118 or ERR2221305.contigs.RAST.CDS.2353 or ERR2221305.contigs.RAST.CDS.682) or (ERR2221305.contigs.RAST.CDS.724 or ERR2221305.contigs.RAST.CDS.1115 or ERR2221305.contigs.RAST.CDS.1664) or (ERR2221305.contigs.RAST.CDS.656 or ERR2221305.contigs.RAST.CDS.655 or ERR2221305.contigs.RAST.CDS.1925 or ERR2221305.contigs.RAST.CDS.2334 or ERR2221305.contigs.RAST.CDS.370 or ERR2221305.contigs.RAST.CDS.1698 or ERR2221305.contigs.RAST.CDS.654 or ERR2221305.contigs.RAST.CDS.1699 or ERR2221305.contigs.RAST.CDS.2351 or ERR2221305.contigs.RAST.CDS.685 or ERR2221305.contigs.RAST.CDS.1472) | -
ALAHISabc: L-alanyl-L-histidine transport via ABC system | L-alanyl-L-histidine [extracellular space] + ATP [cytosol] + H2O [cytosol] -> ADP [cytosol] + L-alanyl-L-histidine [cytosol] + H+ [cytosol] + phosphate [cytosol] | several | - | (ERR2221305.contigs.RAST.CDS.1476 or ERR2221305.contigs.RAST.CDS.650 or ERR2221305.contigs.RAST.CDS.1119 or ERR2221305.contigs.RAST.CDS.2352 or ERR2221305.contigs.RAST.CDS.1902 or ERR2221305.contigs.RAST.CDS.1695 or ERR2221305.contigs.RAST.CDS.1477 or ERR2221305.contigs.RAST.CDS.369 or ERR2221305.contigs.RAST.CDS.681) or (ERR2221305.contigs.RAST.CDS.2354 or ERR2221305.contigs.RAST.CDS.683 or ERR2221305.contigs.RAST.CDS.652 or ERR2221305.contigs.RAST.CDS.1474 or ERR2221305.contigs.RAST.CDS.1900) or (ERR2221305.contigs.RAST.CDS.2353 or ERR2221305.contigs.RAST.CDS.682 or ERR2221305.contigs.RAST.CDS.1901 or ERR2221305.contigs.RAST.CDS.368 or ERR2221305.contigs.RAST.CDS.1118) or (ERR2221305.contigs.RAST.CDS.724 or ERR2221305.contigs.RAST.CDS.1115 or ERR2221305.contigs.RAST.CDS.1664) or (ERR2221305.contigs.RAST.CDS.685 or ERR2221305.contigs.RAST.CDS.1699 or ERR2221305.contigs.RAST.CDS.2351 or ERR2221305.contigs.RAST.CDS.1472 or ERR2221305.contigs.RAST.CDS.370 or ERR2221305.contigs.RAST.CDS.1698 or ERR2221305.contigs.RAST.CDS.654 or ERR2221305.contigs.RAST.CDS.2334 or ERR2221305.contigs.RAST.CDS.1925 or ERR2221305.contigs.RAST.CDS.655 or ERR2221305.contigs.RAST.CDS.656) | -
ALALEUabc: L-alanyl-L-leucine transport via ABC system | L-alanyl-L-leucine [extracellular space] + ATP [cytosol] + H2O [cytosol] -> ADP [cytosol] + L-alanyl-L-leucine [cytosol] + H+ [cytosol] + phosphate [cytosol] | several | - | (ERR2221305.contigs.RAST.CDS.1477 or ERR2221305.contigs.RAST.CDS.1695 or ERR2221305.contigs.RAST.CDS.681 or ERR2221305.contigs.RAST.CDS.369 or ERR2221305.contigs.RAST.CDS.1476 or ERR2221305.contigs.RAST.CDS.650 or ERR2221305.contigs.RAST.CDS.2352 or ERR2221305.contigs.RAST.CDS.1119 or ERR2221305.contigs.RAST.CDS.1902) or (ERR2221305.contigs.RAST.CDS.1474 or ERR2221305.contigs.RAST.CDS.1900 or ERR2221305.contigs.RAST.CDS.683 or ERR2221305.contigs.RAST.CDS.652 or ERR2221305.contigs.RAST.CDS.2354) or (ERR2221305.contigs.RAST.CDS.2353 or ERR2221305.contigs.RAST.CDS.682 or ERR2221305.contigs.RAST.CDS.1901 or ERR2221305.contigs.RAST.CDS.368 or ERR2221305.contigs.RAST.CDS.1118) or (ERR2221305.contigs.RAST.CDS.724 or ERR2221305.contigs.RAST.CDS.1115 or ERR2221305.contigs.RAST.CDS.1664) or (ERR2221305.contigs.RAST.CDS.370 or ERR2221305.contigs.RAST.CDS.1698 or ERR2221305.contigs.RAST.CDS.654 or ERR2221305.contigs.RAST.CDS.685 or ERR2221305.contigs.RAST.CDS.1699 or ERR2221305.contigs.RAST.CDS.2351 or ERR2221305.contigs.RAST.CDS.1472 or ERR2221305.contigs.RAST.CDS.1925 or ERR2221305.contigs.RAST.CDS.655 or ERR2221305.contigs.RAST.CDS.656 or ERR2221305.contigs.RAST.CDS.2334) | -
ALATHRabc: L-alanyl-L-threonine transport via ABC system | L-alanyl-L-threonine [extracellular space] + ATP [cytosol] + H2O [cytosol] -> ADP [cytosol] + L-alanyl-L-threonine [cytosol] + H+ [cytosol] + phosphate [cytosol] | several | - | (ERR2221305.contigs.RAST.CDS.1695 or ERR2221305.contigs.RAST.CDS.1477 or ERR2221305.contigs.RAST.CDS.681 or ERR2221305.contigs.RAST.CDS.369 or ERR2221305.contigs.RAST.CDS.1476 or ERR2221305.contigs.RAST.CDS.650 or ERR2221305.contigs.RAST.CDS.2352 or ERR2221305.contigs.RAST.CDS.1119 or ERR2221305.contigs.RAST.CDS.1902) or (ERR2221305.contigs.RAST.CDS.652 or ERR2221305.contigs.RAST.CDS.683 or ERR2221305.contigs.RAST.CDS.1900 or ERR2221305.contigs.RAST.CDS.1474 or ERR2221305.contigs.RAST.CDS.2354) or (ERR2221305.contigs.RAST.CDS.368 or ERR2221305.contigs.RAST.CDS.1901 or ERR2221305.contigs.RAST.CDS.1118 or ERR2221305.contigs.RAST.CDS.2353 or ERR2221305.contigs.RAST.CDS.682) or (ERR2221305.contigs.RAST.CDS.724 or ERR2221305.contigs.RAST.CDS.1115 or ERR2221305.contigs.RAST.CDS.1664) or (ERR2221305.contigs.RAST.CDS.655 or ERR2221305.contigs.RAST.CDS.1925 or ERR2221305.contigs.RAST.CDS.656 or ERR2221305.contigs.RAST.CDS.2334 or ERR2221305.contigs.RAST.CDS.1698 or ERR2221305.contigs.RAST.CDS.654 or ERR2221305.contigs.RAST.CDS.370 or ERR2221305.contigs.RAST.CDS.1472 or ERR2221305.contigs.RAST.CDS.685 or ERR2221305.contigs.RAST.CDS.1699 or ERR2221305.contigs.RAST.CDS.2351) | -
ALAt4r: Alanine-Sodium symporter | L-alanine [extracellular space] + Sodium [extracellular space] <-> L-alanine [cytosol] + Sodium [cytosol] | several | - | ERR2221305.contigs.RAST.CDS.4156 | -
ALLTNt2r: Allatoin transport in via proton symport | Allantoin [extracellular space] + H+ [extracellular space] <-> Allantoin [cytosol] + H+ [cytosol] | several | - | ERR2221305.contigs.RAST.CDS.1174 | -
ARBabc: L-arabinose transport via ABC system | L-arabinose [extracellular space] + ATP [cytosol] + H2O [cytosol] -> ADP [cytosol] + L-arabinose [cytosol] + H+ [cytosol] + phosphate [cytosol] | several | 3.6.3.17 | ERR2221305.contigs.RAST.CDS.1380 or ERR2221305.contigs.RAST.CDS.4179 | -
ARSENBabc: arsenobetaine transport in via ABC system | Arsenobetaine [extracellular space] + ATP [cytosol] + H2O [cytosol] -> ADP [cytosol] + Arsenobetaine [cytosol] + H+ [cytosol] + phosphate [cytosol] | several | - | ERR2221305.contigs.RAST.CDS.3335 and unknown gene and ERR2221305.contigs.RAST.CDS.3335 | -
ASPt2r: L-aspartate reversible transport via proton symport | L-aspartate [extracellular space] + H+ [extracellular space] <-> L-aspartate [cytosol] + H+ [cytosol] | several | - | - | -
BHBtp: Transport of (R)-3-hydroxybutanoate [extraorganism-cytosol](passive) | (R)-3-hydroxybutyrate [extracellular space] <-> (R)-3-hydroxybutyrate [cytosol] | several | - | ERR2221305.contigs.RAST.CDS.631 or ERR2221305.contigs.RAST.CDS.3027 or ERR2221305.contigs.RAST.CDS.390 or ERR2221305.contigs.RAST.CDS.2474 or ERR2221305.contigs.RAST.CDS.2468 or ERR2221305.contigs.RAST.CDS.1586 | -
BTNabc: Biotin transport via ABC system | ATP [cytosol] + Biotin [extracellular space] + H2O [cytosol] -> ADP [cytosol] + Biotin [cytosol] + H+ [cytosol] + phosphate [cytosol] | several | - | ERR2221305.contigs.RAST.CDS.2916 | -
BUTSO3abc: butanesulfonate transport via ABC system | ATP [cytosol] + butanesulfonate [extracellular space] + H2O [cytosol] -> ADP [cytosol] + butanesulfonate [cytosol] + H+ [cytosol] + phosphate [cytosol] | several | - | unknown genes and ERR2221305.contigs.RAST.CDS.982 | -
BUTt2r: Butyrate Transport via Proton Symport, Reversible | Butyrate [extracellular space] + H+ [extracellular space] <-> Butyrate [cytosol] + H+ [cytosol] | several | - | ERR2221305.contigs.RAST.CDS.1099 or ERR2221305.contigs.RAST.CDS.2487 | -
CAt4i: Calcium transport via proton antiport, irreversible | calcium(2+) [extracellular space] + H+ [cytosol] -> calcium(2+) [cytosol] + H+ [extracellular space] | several | - | - | -
CBL1abc: Cob(1)alamin transport via ABC system | ATP [cytosol] + Cob(I)alamin [extracellular space] + H2O [cytosol] -> ADP [cytosol] + Cob(I)alamin [cytosol] + H+ [cytosol] + phosphate [cytosol] | several | 3.6.3.33 | (ERR2221305.contigs.RAST.CDS.236 or ERR2221305.contigs.RAST.CDS.4133 or ERR2221305.contigs.RAST.CDS.663 or ERR2221305.contigs.RAST.CDS.3999) and unknown gene and (ERR2221305.contigs.RAST.CDS.4132 or ERR2221305.contigs.RAST.CDS.237 or ERR2221305.contigs.RAST.CDS.664) and (ERR2221305.contigs.RAST.CDS.662 or ERR2221305.contigs.RAST.CDS.235) | -
CBL2abc: Cob(II)alamin transport via ABC system | ATP [cytosol] + Cob(II)alamin [extracellular space] + H2O [cytosol] -> ADP [cytosol] + Cob(II)alamin [cytosol] + H+ [cytosol] + phosphate [cytosol] | several | - | (ERR2221305.contigs.RAST.CDS.4132 or ERR2221305.contigs.RAST.CDS.237 or ERR2221305.contigs.RAST.CDS.664) and (ERR2221305.contigs.RAST.CDS.662 or ERR2221305.contigs.RAST.CDS.235) and (ERR2221305.contigs.RAST.CDS.4133 or ERR2221305.contigs.RAST.CDS.236 or ERR2221305.contigs.RAST.CDS.3999 or ERR2221305.contigs.RAST.CDS.663) | -
CD2abc1: cadmium transport out via ABC system | ATP [cytosol] + Cadmium [cytosol] + H2O [cytosol] -> ADP [cytosol] + Cadmium [extracellular space] + H+ [cytosol] + phosphate [cytosol] | several | 3.6.3.3, 3.6.3.46 | ERR2221305.contigs.RAST.CDS.3981 or ERR2221305.contigs.RAST.CDS.1735 or ERR2221305.contigs.RAST.CDS.3069 or ERR2221305.contigs.RAST.CDS.2905 or ERR2221305.contigs.RAST.CDS.210 | -
CGLYabc: L-cysteinylglycine transport via ABC system | ATP [cytosol] + L-cysteinylglycine [extracellular space] + H2O [cytosol] -> ADP [cytosol] + L-cysteinylglycine [cytosol] + H+ [cytosol] + phosphate [cytosol] | several | - | (ERR2221305.contigs.RAST.CDS.650 or ERR2221305.contigs.RAST.CDS.1476 or ERR2221305.contigs.RAST.CDS.1902 or ERR2221305.contigs.RAST.CDS.1119 or ERR2221305.contigs.RAST.CDS.2352 or ERR2221305.contigs.RAST.CDS.1477 or ERR2221305.contigs.RAST.CDS.1695 or ERR2221305.contigs.RAST.CDS.369 or ERR2221305.contigs.RAST.CDS.681) or (ERR2221305.contigs.RAST.CDS.1474 or ERR2221305.contigs.RAST.CDS.1900 or ERR2221305.contigs.RAST.CDS.683 or ERR2221305.contigs.RAST.CDS.652 or ERR2221305.contigs.RAST.CDS.2354) or (ERR2221305.contigs.RAST.CDS.1901 or ERR2221305.contigs.RAST.CDS.368 or ERR2221305.contigs.RAST.CDS.1118 or ERR2221305.contigs.RAST.CDS.2353 or ERR2221305.contigs.RAST.CDS.682) or (ERR2221305.contigs.RAST.CDS.1664 or ERR2221305.contigs.RAST.CDS.1115 or ERR2221305.contigs.RAST.CDS.724) or (ERR2221305.contigs.RAST.CDS.1698 or ERR2221305.contigs.RAST.CDS.654 or ERR2221305.contigs.RAST.CDS.370 or ERR2221305.contigs.RAST.CDS.1472 or ERR2221305.contigs.RAST.CDS.685 or ERR2221305.contigs.RAST.CDS.1699 or ERR2221305.contigs.RAST.CDS.2351 or ERR2221305.contigs.RAST.CDS.655 or ERR2221305.contigs.RAST.CDS.1925 or ERR2221305.contigs.RAST.CDS.656 or ERR2221305.contigs.RAST.CDS.2334) | -
CO2t: CO2 Transporter via Diffusion | CO2 [extracellular space] <-> CO2 [cytosol] | several | - | - | -
COBALTt5: cobalt transport in/out via permease (no H+) | Co2+ [cytosol] <-> Co2+ [extracellular space] | several | - | ERR2221305.contigs.RAST.CDS.1786 | -
CRO4t3: chromate transport out via proton antiport | chromate [cytosol] + H+ [extracellular space] <-> chromate [extracellular space] + H+ [cytosol] | several | - | ERR2221305.contigs.RAST.CDS.2141 | -
CSNt2: cytosine transport in via proton symport | cytosine [extracellular space] + H+ [extracellular space] -> cytosine [cytosol] + H+ [cytosol] | several | - | ERR2221305.contigs.RAST.CDS.1174 | -
CTBTabc: Crotono-betaine ABC transport | ATP [cytosol] + crotonobetaine [extracellular space] + H2O [cytosol] -> ADP [cytosol] + crotonobetaine [cytosol] + H+ [cytosol] + phosphate [cytosol] | several | - | ERR2221305.contigs.RAST.CDS.3335 and unknown gene and ERR2221305.contigs.RAST.CDS.3335 | -
DDCAt: Fatty acid (dodecanoate) transport via facilitated irreversible diffusion | laurate [extracellular space] <-> laurate [cytosol] | several | - | - | -
DRIBabc: Deoxyribose transport via ABC system | ATP [cytosol] + 2-deoxy-D-ribose [extracellular space] + H2O [cytosol] -> ADP [cytosol] + 2-deoxy-D-ribose [cytosol] + H+ [cytosol] + phosphate [cytosol] | several | - | (ERR2221305.contigs.RAST.CDS.164 or ERR2221305.contigs.RAST.CDS.2480 or ERR2221305.contigs.RAST.CDS.257) and (ERR2221305.contigs.RAST.CDS.2481 or ERR2221305.contigs.RAST.CDS.163 or ERR2221305.contigs.RAST.CDS.1002 or ERR2221305.contigs.RAST.CDS.256) and unknown gene and ERR2221305.contigs.RAST.CDS.260 | -
ETHAt2: Ethanolamine transport in via proton symport | Ethanolamine [extracellular space] + H+ [extracellular space] -> Ethanolamine [cytosol] + H+ [cytosol] | several | - | ERR2221305.contigs.RAST.CDS.1159 or ERR2221305.contigs.RAST.CDS.2301 | -
ETHSO3abc: ethanesulfonate transport via ABC system | ATP [cytosol] + ethanesulfonate [extracellular space] + H2O [cytosol] -> ADP [cytosol] + ethanesulfonate [cytosol] + H+ [cytosol] + phosphate [cytosol] | several | - | ERR2221305.contigs.RAST.CDS.982 and unknown genes | -
ETOHt2r: ethanol reversible transport via proton symport | Ethanol [extracellular space] + H+ [extracellular space] <-> Ethanol [cytosol] + H+ [cytosol] | several | - | - | -
FE2abc: iron (II) transport via ABC system | ATP [cytosol] + Fe2+ [extracellular space] + H2O [cytosol] -> ADP [cytosol] + Fe2+ [cytosol] + H+ [cytosol] + phosphate [cytosol] | several | - | ERR2221305.contigs.RAST.CDS.118 or ERR2221305.contigs.RAST.CDS.3073 or ERR2221305.contigs.RAST.CDS.274 or ERR2221305.contigs.RAST.CDS.267 | -
FE3abc: iron (III) transport via ABC system | ATP [cytosol] + Fe3+ [extracellular space] + H2O [cytosol] -> ADP [cytosol] + Fe3+ [cytosol] + H+ [cytosol] + phosphate [cytosol] | several | 3.6.3.30 | - | -
FECRMabc: Ferrichrome transport via ABC module | ATP [cytosol] + Ferrichrome [extracellular space] + H2O [cytosol] -> ADP [cytosol] + Ferrichrome [cytosol] + H+ [cytosol] + phosphate [cytosol] | several | - | ERR2221305.contigs.RAST.CDS.2590 and (ERR2221305.contigs.RAST.CDS.4115 or ERR2221305.contigs.RAST.CDS.2588) and (ERR2221305.contigs.RAST.CDS.4114 or ERR2221305.contigs.RAST.CDS.2587) | -
FOLt: Folate Transport via Proton Symport | Folate [extracellular space] + H+ [extracellular space] <-> Folate [cytosol] + H+ [cytosol] | several | - | - | -
FORt2r: formate transport in via proton symport | Formate [extracellular space] + H+ [extracellular space] <-> Formate [cytosol] + H+ [cytosol] | several | - | ERR2221305.contigs.RAST.CDS.2582 | -
FRUt2r: D-fructose transport in via proton symport reversible | D-Fructose [extracellular space] + H+ [extracellular space] <-> D-Fructose [cytosol] + H+ [cytosol] | several | - | - | -
FUMt2r: fumarate reversible transport via symport | Fumarate [extracellular space] + H+ [extracellular space] <-> Fumarate [cytosol] + H+ [cytosol] | several | - | ERR2221305.contigs.RAST.CDS.4175 | -
GBBTNabc: gbbtn[c] ABC transport | ATP [cytosol] + gamma-butyrobetaine [extracellular space] + H2O [cytosol] -> ADP [cytosol] + gamma-butyrobetaine [cytosol] + H+ [cytosol] + phosphate [cytosol] | several | - | unknown gene and ERR2221305.contigs.RAST.CDS.3335 and ERR2221305.contigs.RAST.CDS.3335 | -
GLCabc: D-glucose transport via ABC system | ATP [cytosol] + D-glucose [extracellular space] + H2O [cytosol] -> ADP [cytosol] + D-glucose [cytosol] + H+ [cytosol] + phosphate [cytosol] | several | 3.6.3.17 | ERR2221305.contigs.RAST.CDS.4179 or ERR2221305.contigs.RAST.CDS.1380 | -
GLUt2r: L-glutamate transport via proton symport, reversible | L-glutamate [extracellular space] + H+ [extracellular space] <-> L-glutamate [cytosol] + H+ [cytosol] | several | - | ERR2221305.contigs.RAST.CDS.2250 | -
GLYASNabc: Glycyl-L-asparagine transport via ABC system | ATP [cytosol] + Glycyl-L-asparagine [extracellular space] + H2O [cytosol] -> ADP [cytosol] + Glycyl-L-asparagine [cytosol] + H+ [cytosol] + phosphate [cytosol] | several | - | (ERR2221305.contigs.RAST.CDS.1119 or ERR2221305.contigs.RAST.CDS.2352 or ERR2221305.contigs.RAST.CDS.1902 or ERR2221305.contigs.RAST.CDS.1476 or ERR2221305.contigs.RAST.CDS.650 or ERR2221305.contigs.RAST.CDS.369 or ERR2221305.contigs.RAST.CDS.681 or ERR2221305.contigs.RAST.CDS.1695 or ERR2221305.contigs.RAST.CDS.1477) or (ERR2221305.contigs.RAST.CDS.683 or ERR2221305.contigs.RAST.CDS.652 or ERR2221305.contigs.RAST.CDS.1474 or ERR2221305.contigs.RAST.CDS.1900 or ERR2221305.contigs.RAST.CDS.2354) or (ERR2221305.contigs.RAST.CDS.2353 or ERR2221305.contigs.RAST.CDS.682 or ERR2221305.contigs.RAST.CDS.368 or ERR2221305.contigs.RAST.CDS.1901 or ERR2221305.contigs.RAST.CDS.1118) or (ERR2221305.contigs.RAST.CDS.1664 or ERR2221305.contigs.RAST.CDS.1115 or ERR2221305.contigs.RAST.CDS.724) or (ERR2221305.contigs.RAST.CDS.1698 or ERR2221305.contigs.RAST.CDS.654 or ERR2221305.contigs.RAST.CDS.370 or ERR2221305.contigs.RAST.CDS.1472 or ERR2221305.contigs.RAST.CDS.685 or ERR2221305.contigs.RAST.CDS.1699 or ERR2221305.contigs.RAST.CDS.2351 or ERR2221305.contigs.RAST.CDS.1925 or ERR2221305.contigs.RAST.CDS.655 or ERR2221305.contigs.RAST.CDS.656 or ERR2221305.contigs.RAST.CDS.2334) | -
GLYASPabc: Glycyl-L-aspartate transport via ABC system | ATP [cytosol] + Glycyl-L-aspartate [extracellular space] + H2O [cytosol] -> ADP [cytosol] + Glycyl-L-aspartate [cytosol] + H+ [cytosol] + phosphate [cytosol] | several | - | (ERR2221305.contigs.RAST.CDS.1902 or ERR2221305.contigs.RAST.CDS.2352 or ERR2221305.contigs.RAST.CDS.1119 or ERR2221305.contigs.RAST.CDS.650 or ERR2221305.contigs.RAST.CDS.1476 or ERR2221305.contigs.RAST.CDS.681 or ERR2221305.contigs.RAST.CDS.369 or ERR2221305.contigs.RAST.CDS.1477 or ERR2221305.contigs.RAST.CDS.1695) or (ERR2221305.contigs.RAST.CDS.652 or ERR2221305.contigs.RAST.CDS.683 or ERR2221305.contigs.RAST.CDS.1900 or ERR2221305.contigs.RAST.CDS.1474 or ERR2221305.contigs.RAST.CDS.2354) or (ERR2221305.contigs.RAST.CDS.2353 or ERR2221305.contigs.RAST.CDS.682 or ERR2221305.contigs.RAST.CDS.1901 or ERR2221305.contigs.RAST.CDS.368 or ERR2221305.contigs.RAST.CDS.1118) or (ERR2221305.contigs.RAST.CDS.1664 or ERR2221305.contigs.RAST.CDS.1115 or ERR2221305.contigs.RAST.CDS.724) or (ERR2221305.contigs.RAST.CDS.1925 or ERR2221305.contigs.RAST.CDS.655 or ERR2221305.contigs.RAST.CDS.656 or ERR2221305.contigs.RAST.CDS.2334 or ERR2221305.contigs.RAST.CDS.370 or ERR2221305.contigs.RAST.CDS.1698 or ERR2221305.contigs.RAST.CDS.654 or ERR2221305.contigs.RAST.CDS.685 or ERR2221305.contigs.RAST.CDS.1699 or ERR2221305.contigs.RAST.CDS.2351 or ERR2221305.contigs.RAST.CDS.1472) | -
GLYBabc: Glycine betaine transport via ABC system | ATP [cytosol] + glycine betaine [extracellular space] + H2O [cytosol] -> ADP [cytosol] + glycine betaine [cytosol] + H+ [cytosol] + phosphate [cytosol] | several | - | (ERR2221305.contigs.RAST.CDS.3335 and unknown gene and ERR2221305.contigs.RAST.CDS.3335) or (ERR2221305.contigs.RAST.CDS.2621 or ERR2221305.contigs.RAST.CDS.3336) or (ERR2221305.contigs.RAST.CDS.2620 or ERR2221305.contigs.RAST.CDS.3334) | -
GLYC3Pabc: sn-Glycerol 3-phosphate transport via ABC system | ATP [cytosol] + Glycerol 3-phosphate [extracellular space] + H2O [cytosol] -> ADP [cytosol] + Glycerol 3-phosphate [cytosol] + H+ [cytosol] + phosphate [cytosol] | several | 3.6.3.20 | ERR2221305.contigs.RAST.CDS.2989 | -
GLYC3Pt: glycerol-3-phosphate transport in via proton symport | Glycerol 3-phosphate [extracellular space] + H+ [extracellular space] <-> Glycerol 3-phosphate [cytosol] + H+ [cytosol] | several | - | ERR2221305.contigs.RAST.CDS.29 | -
GLYCYSabc: Gly-Cys ABC transporter | ATP [cytosol] + Gly-Cys [extracellular space] + H2O [cytosol] -> ADP [cytosol] + Gly-Cys [cytosol] + H+ [cytosol] + phosphate [cytosol] | several | - | (ERR2221305.contigs.RAST.CDS.681 or ERR2221305.contigs.RAST.CDS.369 or ERR2221305.contigs.RAST.CDS.1695 or ERR2221305.contigs.RAST.CDS.1477 or ERR2221305.contigs.RAST.CDS.1902 or ERR2221305.contigs.RAST.CDS.2352 or ERR2221305.contigs.RAST.CDS.1119 or ERR2221305.contigs.RAST.CDS.650 or ERR2221305.contigs.RAST.CDS.1476) or (ERR2221305.contigs.RAST.CDS.2354 or ERR2221305.contigs.RAST.CDS.683 or ERR2221305.contigs.RAST.CDS.652 or ERR2221305.contigs.RAST.CDS.1474 or ERR2221305.contigs.RAST.CDS.1900) or (ERR2221305.contigs.RAST.CDS.682 or ERR2221305.contigs.RAST.CDS.2353 or ERR2221305.contigs.RAST.CDS.1118 or ERR2221305.contigs.RAST.CDS.1901 or ERR2221305.contigs.RAST.CDS.368) or (ERR2221305.contigs.RAST.CDS.1664 or ERR2221305.contigs.RAST.CDS.1115 or ERR2221305.contigs.RAST.CDS.724) or (ERR2221305.contigs.RAST.CDS.1698 or ERR2221305.contigs.RAST.CDS.654 or ERR2221305.contigs.RAST.CDS.370 or ERR2221305.contigs.RAST.CDS.1472 or ERR2221305.contigs.RAST.CDS.1699 or ERR2221305.contigs.RAST.CDS.2351 or ERR2221305.contigs.RAST.CDS.685 or ERR2221305.contigs.RAST.CDS.656 or ERR2221305.contigs.RAST.CDS.1925 or ERR2221305.contigs.RAST.CDS.655 or ERR2221305.contigs.RAST.CDS.2334) | -
GLYGLNabc: Glycyl-L-glutamine transport via ABC system | ATP [cytosol] + Glycyl-L-glutamine [extracellular space] + H2O [cytosol] -> ADP [cytosol] + Glycyl-L-glutamine [cytosol] + H+ [cytosol] + phosphate [cytosol] | several | - | (ERR2221305.contigs.RAST.CDS.1902 or ERR2221305.contigs.RAST.CDS.2352 or ERR2221305.contigs.RAST.CDS.1119 or ERR2221305.contigs.RAST.CDS.650 or ERR2221305.contigs.RAST.CDS.1476 or ERR2221305.contigs.RAST.CDS.681 or ERR2221305.contigs.RAST.CDS.369 or ERR2221305.contigs.RAST.CDS.1477 or ERR2221305.contigs.RAST.CDS.1695) or (ERR2221305.contigs.RAST.CDS.1900 or ERR2221305.contigs.RAST.CDS.1474 or ERR2221305.contigs.RAST.CDS.652 or ERR2221305.contigs.RAST.CDS.683 or ERR2221305.contigs.RAST.CDS.2354) or (ERR2221305.contigs.RAST.CDS.368 or ERR2221305.contigs.RAST.CDS.1901 or ERR2221305.contigs.RAST.CDS.1118 or ERR2221305.contigs.RAST.CDS.2353 or ERR2221305.contigs.RAST.CDS.682) or (ERR2221305.contigs.RAST.CDS.1664 or ERR2221305.contigs.RAST.CDS.1115 or ERR2221305.contigs.RAST.CDS.724) or (ERR2221305.contigs.RAST.CDS.1925 or ERR2221305.contigs.RAST.CDS.655 or ERR2221305.contigs.RAST.CDS.656 or ERR2221305.contigs.RAST.CDS.2334 or ERR2221305.contigs.RAST.CDS.370 or ERR2221305.contigs.RAST.CDS.1698 or ERR2221305.contigs.RAST.CDS.654 or ERR2221305.contigs.RAST.CDS.685 or ERR2221305.contigs.RAST.CDS.1699 or ERR2221305.contigs.RAST.CDS.2351 or ERR2221305.contigs.RAST.CDS.1472) | -
GLYGLUabc: Glycyl-L-glutamate transport via ABC system | ATP [cytosol] + Glycyl-L-glutamate [extracellular space] + H2O [cytosol] -> ADP [cytosol] + Glycyl-L-glutamate [cytosol] + H+ [cytosol] + phosphate [cytosol] | several | - | (ERR2221305.contigs.RAST.CDS.1902 or ERR2221305.contigs.RAST.CDS.1119 or ERR2221305.contigs.RAST.CDS.2352 or ERR2221305.contigs.RAST.CDS.650 or ERR2221305.contigs.RAST.CDS.1476 or ERR2221305.contigs.RAST.CDS.369 or ERR2221305.contigs.RAST.CDS.681 or ERR2221305.contigs.RAST.CDS.1695 or ERR2221305.contigs.RAST.CDS.1477) or (ERR2221305.contigs.RAST.CDS.652 or ERR2221305.contigs.RAST.CDS.683 or ERR2221305.contigs.RAST.CDS.1900 or ERR2221305.contigs.RAST.CDS.1474 or ERR2221305.contigs.RAST.CDS.2354) or (ERR2221305.contigs.RAST.CDS.682 or ERR2221305.contigs.RAST.CDS.2353 or ERR2221305.contigs.RAST.CDS.1118 or ERR2221305.contigs.RAST.CDS.1901 or ERR2221305.contigs.RAST.CDS.368) or (ERR2221305.contigs.RAST.CDS.1115 or ERR2221305.contigs.RAST.CDS.1664 or ERR2221305.contigs.RAST.CDS.724) or (ERR2221305.contigs.RAST.CDS.2334 or ERR2221305.contigs.RAST.CDS.656 or ERR2221305.contigs.RAST.CDS.655 or ERR2221305.contigs.RAST.CDS.1925 or ERR2221305.contigs.RAST.CDS.1699 or ERR2221305.contigs.RAST.CDS.2351 or ERR2221305.contigs.RAST.CDS.685 or ERR2221305.contigs.RAST.CDS.1472 or ERR2221305.contigs.RAST.CDS.370 or ERR2221305.contigs.RAST.CDS.1698 or ERR2221305.contigs.RAST.CDS.654) | -